Polypeptide chain elongation in Ewingella americana

Class: Protein biosynthesis. Proteins placed by automatic annotation (unreviewed entries).

Other members. Genes: efp (EAH77_13655, A0A502GHA0)
